Exopolysaccharide biosynthesis - Citrobacter enshiensis
KEGG pathway cens00543
Organism: Citrobacter enshiensis (Prokaryotes > Bacteria > Enterobacteria > Citrobacter)
Derived from the reference map by orthology, which does not show that the pathway is active here.
Class: Metabolism > Glycan biosynthesis and metabolism

[Genes]
wcaJ (P2W74_08430): undecaprenyl-phosphate glucose phosphotransferase [K03606; EC 2.7.8.31]
wcaF (P2W74_08400): colanic acid biosynthesis acetyltransferase WcaF [K03818; EC 2.3.1.-]
wcaC (P2W74_08385): colanic acid biosynthesis glycosyltransferase WcaC [K13684; EC 2.4.-.-]
wcaB (P2W74_08380): colanic acid biosynthesis acetyltransferase WcaB [K03819; EC 2.3.1.-]
wecA (P2W74_23045): UDP-N-acetylglucosamine--undecaprenyl-phosphate N-acetylglucosaminephosphotransferase [K02851; EC 2.7.8.33, 2.7.8.35]
wecG (P2W74_22990): lipopolysaccharide N-acetylmannosaminouronosyltransferase [K02852; EC 2.4.1.180]
P2W74_23000: TDP-N-acetylfucosamine:lipid II N-acetylfucosaminyltransferase [K12582; EC 2.4.1.325]
cysE (P2W74_00525): serine O-acetyltransferase [K00640; EC 2.3.1.30]
